Pathway: Valine, leucine and isoleucine degradation - Campylobacter concisus 13826
KEGG pathway cco00280
Organism: Campylobacter concisus 13826 (Prokaryotes > Bacteria > Campylobacterota > Campylobacter)
The steps and any description are KEGG's general ones. This genome's genes are matched to them by orthology.
Class: Metabolism > Amino acid metabolism

## Reactions
  L-Leucine <=> 4-Methyl-2-oxopentanoate. L-Leucine + 2-Oxoglutarate <=> 4-Methyl-2-oxopentanoate + L-Glutamate (R01090, EC 2.6.1.42). Catalysed by branched-chain amino acid aminotransferase: ilvE (CCC13826_2109).
  (S)-Methylmalonate semialdehyde => Methylmalonate. (S)-Methylmalonate semialdehyde + NAD+ + H2O <=> Methylmalonate + NADH + H+ (R03869, EC 1.2.1.3). Catalysed by aldehyde dehydrogenase (NAD+): aldB (CCC13826_1326).
  L-Valine <=> 3-Methyl-2-oxobutanoic acid. L-Valine + 2-Oxoglutarate <=> 3-Methyl-2-oxobutanoic acid + L-Glutamate (R01214, EC 2.6.1.42). Catalysed by branched-chain amino acid aminotransferase: ilvE.
  L-Isoleucine <=> (S)-3-Methyl-2-oxopentanoic acid. L-Isoleucine + 2-Oxoglutarate <=> (S)-3-Methyl-2-oxopentanoic acid + L-Glutamate (R02199, EC 2.6.1.42). Catalysed by branched-chain amino acid aminotransferase: ilvE.
